D-tagatose 6-phosphate degradation in Ruminococcus bovis

Class: Carbohydrate metabolism. Proteins placed by automatic annotation (unreviewed entries).

Sub-pathway: D-glyceraldehyde 3-phosphate and glycerone phosphate from D-tagatose 6-phosphate
Step 1 of 2: tagatose-6-phosphate kinase (EC 2.7.1.144). Genes: pfkB (E5Z56_00380, A0A4P8XSM5)
  D-tagatofuranose 6-phosphate + ATP = D-tagatofuranose 1,6-bisphosphate + ADP + H(+) [RHEA:12420]
